Fatty acid biosynthesis in Bodo saltans

Class: Lipid metabolism. Proteins placed by automatic annotation (unreviewed entries).

Member: very-long-chain (3R)-3-hydroxyacyl-CoA dehydratase (EC 4.2.1.134). Genes: BSAL_06155 (A0A0S4J5C4), BSAL_27085 (A0A0S4JJY4)
  a very-long-chain (3R)-3-hydroxyacyl-CoA = a very-long-chain (2E)-enoyl-CoA + H2O [RHEA:45812]
